A KEGG organism pathway
Organism: Macaca fascicularis (crab-eating macaque) (Eukaryotes > Animals > Mammals > Primates)
Projected from a reference pathway through KEGG orthologs, so not all of it need apply to this organism.

[Reactions]
- L-Cysteine => 3-Sulfino-L-alanine. L-Cysteine + Oxygen <=> 3-Sulfino-L-alanine (R00893, EC 1.13.11.20). Catalysed by cysteine dioxygenase: CDO1 (101866783).
- L-Cysteate => Taurine. L-Cysteate <=> Taurine + CO2 (R01682, EC 4.1.1.15, 4.1.1.29). Catalysed by glutamate decarboxylase: GAD1 (102117015), GAD2 (102127825); sulfinoalanine decarboxylase / aspartate 1-decarboxylase: GADL1 (102133099), CSAD (102139620).
- Taurine => 5-L-Glutamyl-taurine. (5-L-Glutamyl)-peptide + Taurine <=> Peptide + 5-L-Glutamyl-taurine (R01687, EC 2.3.2.2). Catalysed by gamma-glutamyltranspeptidase / glutathione hydrolase: GGT6 (102122361), GGT7 (102129048); gamma-glutamyltranspeptidase / glutathione hydrolase / leukotriene-C4 hydrolase: 101925950, 102116394, GGT1 (102127846).
- Taurine => Taurocholate. Choloyl-CoA + Taurine <=> CoA + Taurocholate (R03720, EC 2.3.1.65). Catalysed by bile acid-CoA:amino acid N-acyltransferase: BAAT (102132073).
- 3-Sulfino-L-alanine => Hypotaurine. 3-Sulfino-L-alanine <=> Hypotaurine + CO2 (R02466, EC 4.1.1.15, 4.1.1.29). Catalysed by glutamate decarboxylase: GAD1, GAD2; sulfinoalanine decarboxylase / aspartate 1-decarboxylase: GADL1, CSAD.
- Hypotaurine => Taurine. Hypotaurine + NADPH + H+ + Oxygen <=> Taurine + NADP+ + H2O (R12959, EC 1.8.1.-). Catalysed by dimethylaniline monooxygenase (N-oxide forming) / hypotaurine monooxygenase: FMO5 (101866762), FMO2 (101925939), FMO3 (102121796), 102122444, FMO1 (102123829), FMO4 (102124485).
- Cysteamine => Hypotaurine. Cysteamine + Oxygen <=> Hypotaurine (R02467, EC 1.13.11.19). Catalysed by cysteamine dioxygenase: ADO (102116205).

This pathway is Taurine and hypotaurine metabolism - Macaca fascicularis (crab-eating macaque).
KEGG pathway mcf00430
Class: Metabolism > Metabolism of other amino acids
